A KEGG organism pathway
Organism: Empidonax traillii (willow flycatcher) (Eukaryotes > Animals > Birds > Passeriformes)
Genes are placed on KEGG's reference pathway by orthology. The organism may not use every step.

Reaction sequence 1
1. AMP => IMP. AMP + H2O <=> IMP + Ammonia (R00181, EC 3.5.4.6). Catalysed by AMP deaminase: AMPD3 (114057796), AMPD1 (114064398).
2. IMP => Inosine. IMP + H2O <=> Inosine + Orthophosphate (R01126, EC 3.1.3.5). Catalysed by 5'-nucleotidase: 114059854, NT5C (114063384), NT5M (114065989), 114066055, NT5C2 (114066276), NT5C1A (114067740), 114070271; 5'-nucleotidase: NT5E (114065509).
3. From the substrate of step 1: AMP => Adenosine. AMP + H2O <=> Adenosine + Orthophosphate (R00183, EC 3.1.3.5). Catalysed by 5'-nucleotidase: 114059854, NT5C, NT5M, 114066055, NT5C2, NT5C1A, 114070271; 5'-nucleotidase: NT5E.
4. Adenosine => Inosine. Adenosine + H2O <=> Inosine + Ammonia (R01560, EC 3.5.4.4). Catalysed by adenosine deaminase: ADA (114064741); purine-nucleoside/S-methyl-5'-thioadenosine phosphorylase / adenosine deaminase: LACC1 (114059906); adenosine deaminase CECR1: ADA2 (114069049).
5. Inosine <=> Hypoxanthine. Inosine + Orthophosphate <=> Hypoxanthine + alpha-D-Ribose 1-phosphate (R01863, EC 2.4.2.1). Catalysed by purine-nucleoside phosphorylase: PNP (114063439); purine-nucleoside/S-methyl-5'-thioadenosine phosphorylase / adenosine deaminase: LACC1.
6. Hypoxanthine => Xanthine. Hypoxanthine + NAD+ + H2O <=> Xanthine + NADH + H+ (R01768, EC 1.17.1.4). Catalysed by xanthine dehydrogenase/oxidase: XDH (114073409). Alternatively: Hypoxanthine + Oxygen + H2O <=> Xanthine + Hydrogen peroxide (R01769, EC 1.17.3.2). Catalysed by xanthine dehydrogenase/oxidase: XDH.
7. Xanthine => Urate. Xanthine + NAD+ + H2O <=> Urate + NADH + H+ (R02103, EC 1.17.1.4). Catalysed by xanthine dehydrogenase/oxidase: XDH. Alternatively: Xanthine + H2O + Oxygen <=> Urate + Hydrogen peroxide (R02107, EC 1.17.3.2). Catalysed by xanthine dehydrogenase/oxidase: XDH.

Reaction sequence 2
1. IMP => N6-(1,2-Dicarboxyethyl)-AMP. GTP + IMP + L-Aspartate <=> GDP + Orthophosphate + N6-(1,2-Dicarboxyethyl)-AMP (R01135, EC 6.3.4.4). Catalysed by adenylosuccinate synthase: ADSS2 (114059164), ADSS1 (114066724).
2. N6-(1,2-Dicarboxyethyl)-AMP => AMP. N6-(1,2-Dicarboxyethyl)-AMP <=> Fumarate + AMP (R01083, EC 4.3.2.2). Catalysed by adenylosuccinate lyase: ADSL (114055350).
3. AMP <=> ADP. ATP + AMP <=> 2 ADP (R00127, EC 2.7.4.3). Catalysed by adenylate kinase: AK1 (114054553), AK7 (114056931), AK4 (114061076), AK2 (114068989), AK5 (114070688), AK8 (114073792); adenylate kinase: AK6 (114055229); adenylate/nucleoside-diphosphate kinase: AK9 (114065523). Alternatively: Nucleoside triphosphate + AMP <=> NDP + ADP (R00333, EC 2.7.4.10). Catalysed by nucleoside-triphosphate--adenylate kinase: AK3 (114057339).
4. ADP <=> ATP. ATP + NDP <=> ADP + Nucleoside triphosphate (R00331, EC 2.7.4.6). Catalysed by nucleoside-diphosphate kinase: 114055940, 114055941, NME3 (114060270), NME7 (114064575), 114067198, NME6 (114072030); adenylate/nucleoside-diphosphate kinase: AK9.

Reaction sequence 3
1. IMP => Xanthosine 5'-phosphate. IMP + NAD+ + H2O <=> Xanthosine 5'-phosphate + NADH + H+ (R01130, EC 1.1.1.205). Catalysed by IMP dehydrogenase: IMPDH2 (114056787), 114072754.
2. Xanthosine 5'-phosphate => GMP. ATP + Xanthosine 5'-phosphate + Ammonia <=> AMP + Diphosphate + GMP (R01230, EC 6.3.5.2). Catalysed by GMP synthase (glutamine-hydrolysing): GMPS (114062896). Alternatively: ATP + Xanthosine 5'-phosphate + L-Glutamine + H2O <=> AMP + Diphosphate + GMP + L-Glutamate (R01231, EC 6.3.5.2). Catalysed by GMP synthase (glutamine-hydrolysing): GMPS.
3. GMP <=> GDP. ATP + GMP <=> ADP + GDP (R00332, EC 2.7.4.8). Catalysed by guanylate kinase: GUK1 (114071709).
4. GDP <=> GTP. ATP + GDP <=> ADP + GTP (R00330, EC 2.7.4.6). Catalysed by nucleoside-diphosphate kinase: 114055940, 114055941, NME3, NME7, 114067198, NME6; adenylate/nucleoside-diphosphate kinase: AK9.

Reaction sequence 4
1. GMP => Guanosine. GMP + H2O <=> Guanosine + Orthophosphate (R01227, EC 3.1.3.5). Catalysed by 5'-nucleotidase: 114059854, NT5C, NT5M, 114066055, NT5C2, NT5C1A, 114070271; 5'-nucleotidase: NT5E.
2. Guanosine <=> Guanine. Guanosine + Orthophosphate <=> Guanine + alpha-D-Ribose 1-phosphate (R02147, EC 2.4.2.1). Catalysed by purine-nucleoside phosphorylase: PNP; purine-nucleoside/S-methyl-5'-thioadenosine phosphorylase / adenosine deaminase: LACC1.
3. Guanine => Xanthine. Guanine + H2O <=> Xanthine + Ammonia (R01676, EC 3.5.4.3). Catalysed by guanine deaminase: GDA (114056637).
4. Xanthine => Urate. Reaction R02103 (XDH), as in step 7 of reaction sequence 1. Alternatively: Reaction R02107 (XDH), as in step 7 of reaction sequence 1.

Reaction sequence 5
1. ADP => dADP. dADP + Thioredoxin disulfide + H2O <=> Thioredoxin + ADP (R02017, EC 1.17.4.1). Catalysed by ribonucleoside-diphosphate reductase subunit M1: RRM1 (114070910); ribonucleoside-diphosphate reductase subunit M2: RRM2B (114057315), RRM2 (114058978).
2. dADP <=> dATP. ATP + dADP <=> ADP + dATP (R01137, EC 2.7.4.6). Catalysed by nucleoside-diphosphate kinase: 114055940, 114055941, NME3, NME7, 114067198, NME6; adenylate/nucleoside-diphosphate kinase: AK9.
3. New starting compound: GDP => dGDP. dGDP + Thioredoxin disulfide + H2O <=> GDP + Thioredoxin (R02019, EC 1.17.4.1). Catalysed by ribonucleoside-diphosphate reductase subunit M1: RRM1; ribonucleoside-diphosphate reductase subunit M2: RRM2B, RRM2.
4. dGDP <=> dGTP. ATP + dGDP <=> ADP + dGTP (R01857, EC 2.7.4.6). Catalysed by nucleoside-diphosphate kinase: 114055940, 114055941, NME3, NME7, 114067198, NME6; adenylate/nucleoside-diphosphate kinase: AK9.
5. New starting compound: CDP => dCDP. dCDP + Thioredoxin disulfide + H2O <=> Thioredoxin + CDP (R02024, EC 1.17.4.1). Catalysed by ribonucleoside-diphosphate reductase subunit M1: RRM1; ribonucleoside-diphosphate reductase subunit M2: RRM2B, RRM2.
6. dCDP => dCTP. ATP + dCDP <=> ADP + dCTP (R02326, EC 2.7.4.6). Catalysed by nucleoside-diphosphate kinase: 114055940, 114055941, NME3, NME7, 114067198, NME6; adenylate/nucleoside-diphosphate kinase: AK9.
7. New starting compound: UDP => dUDP. dUDP + Thioredoxin disulfide + H2O <=> Thioredoxin + UDP (R02018, EC 1.17.4.1). Catalysed by ribonucleoside-diphosphate reductase subunit M1: RRM1; ribonucleoside-diphosphate reductase subunit M2: RRM2B, RRM2.
8. dUDP => dUTP. ATP + dUDP <=> ADP + dUTP (R02331, EC 2.7.4.6). Catalysed by nucleoside-diphosphate kinase: 114055940, 114055941, NME3, NME7, 114067198, NME6; adenylate/nucleoside-diphosphate kinase: AK9.

Reaction sequence 6 (genes listed for only part of it)
1. 5-Phospho-alpha-D-ribose 1-diphosphate + L-Glutamine => 5-Phosphoribosylamine. 5-Phosphoribosylamine + Diphosphate + L-Glutamate <=> L-Glutamine + 5-Phospho-alpha-D-ribose 1-diphosphate + H2O (R01072, EC 2.4.2.14). Catalysed by amidophosphoribosyltransferase: PPAT (114058313).
2. 5-Phosphoribosylamine => 5'-Phosphoribosylglycinamide. ATP + 5-Phosphoribosylamine + Glycine <=> ADP + Orthophosphate + 5'-Phosphoribosylglycinamide (R04144, EC 6.3.4.13). Catalysed by phosphoribosylamine--glycine ligase / phosphoribosylglycinamide formyltransferase / phosphoribosylformylglycinamidine cyclo-ligase: GART (114070711).
3. 5'-Phosphoribosylglycinamide => 5'-Phosphoribosyl-N-formylglycinamide. 10-Formyltetrahydrofolate + 5'-Phosphoribosylglycinamide <=> Tetrahydrofolate + 5'-Phosphoribosyl-N-formylglycinamide (R04325, EC 2.1.2.2). Catalysed by phosphoribosylamine--glycine ligase / phosphoribosylglycinamide formyltransferase / phosphoribosylformylglycinamidine cyclo-ligase: GART.
4. 5'-Phosphoribosyl-N-formylglycinamide => 2-(Formamido)-N1-(5'-phosphoribosyl)acetamidine. Reaction R04463. No gene is listed for this step.
5. 2-(Formamido)-N1-(5'-phosphoribosyl)acetamidine => Aminoimidazole ribotide. ATP + 2-(Formamido)-N1-(5'-phosphoribosyl)acetamidine <=> ADP + Orthophosphate + Aminoimidazole ribotide (R04208, EC 6.3.3.1). Catalysed by phosphoribosylamine--glycine ligase / phosphoribosylglycinamide formyltransferase / phosphoribosylformylglycinamidine cyclo-ligase: GART.
6. Aminoimidazole ribotide => 5-Carboxyamino-1-(5-phospho-D-ribosyl)imidazole. Reaction R07404. No gene is listed for this step.
7. 5-Carboxyamino-1-(5-phospho-D-ribosyl)imidazole <=> 1-(5-Phospho-D-ribosyl)-5-amino-4-imidazolecarboxylate. Reaction R07405. No gene is listed for this step.
* Alternative to steps 6-7: Aminoimidazole ribotide <=> 1-(5-Phospho-D-ribosyl)-5-amino-4-imidazolecarboxylate. 1-(5-Phospho-D-ribosyl)-5-amino-4-imidazolecarboxylate <=> Aminoimidazole ribotide + CO2 (R04209, EC 4.1.1.21). Catalysed by phosphoribosylaminoimidazole carboxylase / phosphoribosylaminoimidazole-succinocarboxamide synthase: 114058312, PAICS (114058315).
8. 1-(5-Phospho-D-ribosyl)-5-amino-4-imidazolecarboxylate <=> 1-(5'-Phosphoribosyl)-5-amino-4-(N-succinocarboxamide)-imidazole. ATP + 1-(5-Phospho-D-ribosyl)-5-amino-4-imidazolecarboxylate + L-Aspartate <=> ADP + Orthophosphate + 1-(5'-Phosphoribosyl)-5-amino-4-(N-succinocarboxamide)-imidazole (R04591, EC 6.3.2.6). Catalysed by phosphoribosylaminoimidazole carboxylase / phosphoribosylaminoimidazole-succinocarboxamide synthase: 114058312, PAICS.
9. 1-(5'-Phosphoribosyl)-5-amino-4-(N-succinocarboxamide)-imidazole <=> 1-(5'-Phosphoribosyl)-5-amino-4-imidazolecarboxamide. 1-(5'-Phosphoribosyl)-5-amino-4-(N-succinocarboxamide)-imidazole <=> Fumarate + 1-(5'-Phosphoribosyl)-5-amino-4-imidazolecarboxamide (R04559, EC 4.3.2.2). Catalysed by adenylosuccinate lyase: ADSL.
10. 1-(5'-Phosphoribosyl)-5-amino-4-imidazolecarboxamide => 1-(5'-Phosphoribosyl)-5-formamido-4-imidazolecarboxamide. 10-Formyltetrahydrofolate + 1-(5'-Phosphoribosyl)-5-amino-4-imidazolecarboxamide <=> Tetrahydrofolate + 1-(5'-Phosphoribosyl)-5-formamido-4-imidazolecarboxamide (R04560, EC 2.1.2.3). Catalysed by phosphoribosylaminoimidazolecarboxamide formyltransferase / IMP cyclohydrolase: ATIC (114060669).
11. 1-(5'-Phosphoribosyl)-5-formamido-4-imidazolecarboxamide <=> IMP. IMP + H2O <=> 1-(5'-Phosphoribosyl)-5-formamido-4-imidazolecarboxamide (R01127, EC 3.5.4.10). Catalysed by phosphoribosylaminoimidazolecarboxamide formyltransferase / IMP cyclohydrolase: ATIC.

Reaction sequence 7 (genes listed for only part of it)
1. Xanthine => Urate. Reaction R02103 (XDH), as in step 7 of reaction sequence 1. Alternatively: Reaction R02107 (XDH), as in step 7 of reaction sequence 1.
2. Urate => 5-Hydroxyisourate. Urate + Oxygen + H2O <=> 5-Hydroxyisourate + Hydrogen peroxide (R02106, EC 1.7.3.3). Catalysed by urate oxidase: 114064914.
3. 5-Hydroxyisourate => 5-Hydroxy-2-oxo-4-ureido-2,5-dihydro-1H-imidazole-5-carboxylate. 5-Hydroxyisourate + H2O <=> 5-Hydroxy-2-oxo-4-ureido-2,5-dihydro-1H-imidazole-5-carboxylate (R06601, EC 3.5.2.17). Catalysed by 5-hydroxyisourate hydrolase / 2-oxo-4-hydroxy-4-carboxy-5-ureidoimidazoline decarboxylase: 114068031.
4. 5-Hydroxy-2-oxo-4-ureido-2,5-dihydro-1H-imidazole-5-carboxylate => (S)-Allantoin. 5-Hydroxy-2-oxo-4-ureido-2,5-dihydro-1H-imidazole-5-carboxylate <=> (S)-Allantoin + CO2 (R06604, EC 4.1.1.97). Catalysed by 5-hydroxyisourate hydrolase / 2-oxo-4-hydroxy-4-carboxy-5-ureidoimidazoline decarboxylase: 114068031.
5. (S)-Allantoin <=> Allantoate. Reaction R02425. No gene is listed for this step.
6. Allantoate <=> Urea. Reaction R02422. No gene is listed for this step.

Further reactions
* D-Ribose 5-phosphate => 5-Phospho-alpha-D-ribose 1-diphosphate. ATP + D-Ribose 5-phosphate <=> AMP + 5-Phospho-alpha-D-ribose 1-diphosphate (R01049, EC 2.7.6.1). Catalysed by ribose-phosphate pyrophosphokinase: PRPS1 (114066183), 114069627.
* 1-(5'-Phosphoribosyl)-5-amino-4-imidazolecarboxamide <=> 5-Amino-4-imidazolecarboxyamide. 1-(5'-Phosphoribosyl)-5-amino-4-imidazolecarboxamide + Diphosphate <=> 5-Amino-4-imidazolecarboxyamide + 5-Phospho-alpha-D-ribose 1-diphosphate (R04378, EC 2.4.2.7). Catalysed by adenine phosphoribosyltransferase: APRT (114060578).
* Adenine <=> Deoxyadenosine. Deoxyadenosine + Orthophosphate <=> Adenine + 2-Deoxy-D-ribose 1-phosphate (R02557, EC 2.4.2.1). Catalysed by purine-nucleoside phosphorylase: PNP.
* Deoxyadenosine => dAMP. ATP + Deoxyadenosine <=> ADP + dAMP (R02089, EC 2.7.1.76). Catalysed by deoxycitidine/deoxyadenosine/deoxyguanosine kinase: DCK (114060048), 114065212.
* dAMP <=> dADP. ATP + dAMP <=> ADP + dADP (R01547, EC 2.7.4.3). Catalysed by adenylate kinase: AK1, AK7, AK4, AK2, AK5, AK8; adenylate kinase: AK6; adenylate/nucleoside-diphosphate kinase: AK9.
* dAMP <=> Deoxyadenosine. dAMP + H2O <=> Deoxyadenosine + Orthophosphate (R02088, EC 3.1.3.5, 3.1.3.89). Catalysed by 5'-nucleotidase: 114059854, NT5C, NT5M, 114066055, NT5C2, NT5C1A, 114070271; 5'-deoxynucleotidase: HDDC2 (114064235); 5'-nucleotidase: NT5E.
* Deoxyadenosine => Deoxyinosine. Deoxyadenosine + H2O <=> Deoxyinosine + Ammonia (R02556, EC 3.5.4.4). Catalysed by adenosine deaminase: ADA; adenosine deaminase CECR1: ADA2.
* Deoxyinosine <=> Hypoxanthine. Deoxyinosine + Orthophosphate <=> Hypoxanthine + 2-Deoxy-D-ribose 1-phosphate (R02748, EC 2.4.2.1). Catalysed by purine-nucleoside phosphorylase: PNP.
* Adenine => 8-Hydroxyadenine. Adenine + NAD+ + H2O <=> 8-Hydroxyadenine + NADH + H+ (R12987, EC 1.17.1.4). Catalysed by xanthine dehydrogenase/oxidase: XDH.
* 8-Hydroxyadenine => 2,8-Dihydroxyadenine. 8-Hydroxyadenine + NAD+ + H2O <=> 2,8-Dihydroxyadenine + NADH + H+ (R12988, EC 1.17.1.4). Catalysed by xanthine dehydrogenase/oxidase: XDH.
* 8-Hydroxyadenine => 2,8-Dihydroxyadenine. 8-Hydroxyadenine + H2O + Oxygen <=> 2,8-Dihydroxyadenine + Hydrogen peroxide (R12990, EC 1.17.3.2). Catalysed by xanthine dehydrogenase/oxidase: XDH.
* Adenine => 8-Hydroxyadenine. Adenine + H2O + Oxygen <=> 8-Hydroxyadenine + Hydrogen peroxide (R12989, EC 1.17.3.2). Catalysed by xanthine dehydrogenase/oxidase: XDH.
* AMP <=> Adenine. AMP + Diphosphate <=> Adenine + 5-Phospho-alpha-D-ribose 1-diphosphate (R00190, EC 2.4.2.7). Catalysed by adenine phosphoribosyltransferase: APRT.
* Adenosine <=> AMP. ATP + Adenosine <=> ADP + AMP (R00185, EC 2.7.1.20). Catalysed by adenosine kinase: ADK (114063683).
* Adenosine <=> Adenine. Adenosine + Orthophosphate <=> Adenine + alpha-D-Ribose 1-phosphate (R01561, EC 2.4.2.1). Catalysed by purine-nucleoside phosphorylase: PNP; purine-nucleoside/S-methyl-5'-thioadenosine phosphorylase / adenosine deaminase: LACC1.
* Xanthosine 5'-phosphate => Xanthosine. Xanthosine 5'-phosphate + H2O <=> Xanthosine + Orthophosphate (R02719, EC 3.1.3.5). Catalysed by 5'-nucleotidase: 114059854, NT5C, NT5M, 114066055, NT5C2, NT5C1A, 114070271; 5'-nucleotidase: NT5E.
* Xanthosine <=> Xanthine. Xanthosine + Orthophosphate <=> Xanthine + alpha-D-Ribose 1-phosphate (R02297, EC 2.4.2.1). Catalysed by purine-nucleoside phosphorylase: PNP.
* ADP => AMP. ADP + H2O <=> AMP + Orthophosphate (R00122, EC 3.6.1.5). Catalysed by apyrase: ENTPD8 (114064140), ENTPD3 (114064394), ENTPD1 (114071077).
* P1,P4-Bis(5'-adenosyl)tetraphosphate => ATP. P1,P4-Bis(5'-adenosyl)tetraphosphate + H2O <=> ATP + AMP (R00184, EC 3.6.1.17). Catalysed by bis(5'-nucleosidyl)-tetraphosphatase: NUDT2 (114060147).
* ATP => ADP. ATP + H2O <=> ADP + Orthophosphate (R00086, EC 3.6.1.15, 3.6.1.5, 3.6.1.-). Catalysed by adenosinetriphosphatase: ENTPD2 (114064141); apyrase: ENTPD8, ENTPD3, ENTPD1; nucleoside-triphosphatase: NTPCR (114064008).
* ATP => AMP. ATP + H2O <=> AMP + Diphosphate (R00087, EC 3.6.1.9). Catalysed by ectonucleotide pyrophosphatase/phosphodiesterase family member 1/3: ENPP1 (114064426), 114070221.
* ATP => 3',5'-Cyclic AMP. ATP <=> 3',5'-Cyclic AMP + Diphosphate (R00089, EC 4.6.1.1). Catalysed by adenylate cyclase 1: ADCY1 (114068677); adenylate cyclase 2: ADCY2 (114055132); adenylate cyclase 5: ADCY5 (114058103); adenylate cyclase 6: 114071073; adenylate cyclase 7: ADCY7 (114055552); adenylate cyclase 8: ADCY8 (114065892); adenylate cyclase 9: ADCY9 (114057021).
* 3',5'-Cyclic AMP => AMP. 3',5'-Cyclic AMP + H2O <=> AMP (R00191, EC 3.1.4.17, 3.1.4.53). Catalysed by cAMP-specific phosphodiesterase 4: PDE4D (114055123), PDE4B (114061078), 114070321; cGMP-inhibited 3',5'-cyclic phosphodiesterase B: PDE3B (114060399); dual 3',5'-cyclic-AMP and -GMP phosphodiesterase 11: PDE11A (114064040); calcium/calmodulin-dependent 3',5'-cyclic nucleotide phosphodiesterase: PDE1A (114055772), PDE1C (114067074); cGMP-dependent 3',5'-cyclic phosphodiesterase: PDE2A (114059638); high affinity cAMP-specific 3',5'-cyclic phosphodiesterase 7: PDE7A (114062811), PDE7B (114064202); high affinity cAMP-specific and IBMX-insensitive 3',5'-cyclic phosphodiesterase 8: PDE8B (114056974), PDE8A (114059914); cAMP and cAMP-inhibited cGMP 3',5'-cyclic phosphodiesterase 10: PDE10A (114061325); cGMP-inhibited 3',5'-cyclic phosphodiesterase A: PDE3A (114062606).
* GMP => IMP. IMP + Ammonia + NADP+ <=> GMP + NADPH + H+ (R01134, EC 1.7.1.7). Catalysed by GMP reductase: GMPR (114064947).
* GDP => GMP. GDP + H2O <=> GMP + Orthophosphate (R00328, EC 3.6.1.5, 3.6.1.6). Catalysed by apyrase: ENTPD8, ENTPD3, ENTPD1; ectonucleoside triphosphate diphosphohydrolase 5/6: ENTPD5 (114055983), ENTPD6 (114066757); soluble calcium-activated nucleotidase 1: CANT1 (114060374); ectonucleoside triphosphate diphosphohydrolase 4: ENTPD4 (114068765).
* dGTP => dGMP. dGTP + H2O <=> dGMP + Diphosphate (R01855, EC 3.6.1.-). Catalysed by XTP/dITP diphosphohydrolase: ITPA (114063545).
* dGMP <=> Deoxyguanosine. dGMP + H2O <=> Deoxyguanosine + Orthophosphate (R01968, EC 3.1.3.5, 3.1.3.89). Catalysed by 5'-nucleotidase: 114059854, NT5C, NT5M, 114066055, NT5C2, NT5C1A, 114070271; 5'-deoxynucleotidase: HDDC2; 5'-nucleotidase: NT5E.
* Deoxyguanosine <=> dGMP. ATP + Deoxyguanosine <=> ADP + dGMP (R01967, EC 2.7.1.113). Catalysed by deoxycitidine/deoxyadenosine/deoxyguanosine kinase: DCK, 114065212; deoxyguanosine kinase: 114071510.
* dGMP <=> dGDP. ATP + dGMP <=> ADP + dGDP (R02090, EC 2.7.4.8). Catalysed by guanylate kinase: GUK1.
* N6-Succino-2-amino-2'-deoxyadenylate => dZMP. N6-Succino-2-amino-2'-deoxyadenylate <=> dZMP + Fumarate (R12851, EC 4.3.2.2). Catalysed by adenylosuccinate lyase: ADSL.
* dZMP => dZDP. dZMP + ATP <=> dZDP + ADP (R12852, EC 2.7.4.8). Catalysed by guanylate kinase: GUK1.
* dZDP => dZTP. dZDP + ATP <=> dZTP + ADP (R12853, EC 2.7.4.6). Catalysed by nucleoside-diphosphate kinase: 114055940, 114055941, NME3, NME7, 114067198, NME6.
* Deoxyguanosine <=> Guanine. Deoxyguanosine + Orthophosphate <=> Guanine + 2-Deoxy-D-ribose 1-phosphate (R01969, EC 2.4.2.1). Catalysed by purine-nucleoside phosphorylase: PNP.
* GTP => GDP. GTP + H2O <=> GDP + Orthophosphate (R00335, EC 3.6.1.5). Catalysed by apyrase: ENTPD8, ENTPD3, ENTPD1.
* GTP => GMP. GTP + H2O <=> GMP + Diphosphate (R00426, EC 3.6.1.9). Catalysed by ectonucleotide pyrophosphatase/phosphodiesterase family member 1/3: ENPP1, 114070221.
* Guanosine 3'-diphosphate 5'-triphosphate <=> Guanosine 3',5'-bis(diphosphate). Guanosine 3'-diphosphate 5'-triphosphate + H2O <=> Guanosine 3',5'-bis(diphosphate) + Orthophosphate (R03409, EC 3.6.1.11). Catalysed by exopolyphosphatase: PRUNE1 (114072057).
* Guanosine 3',5'-bis(diphosphate) <=> GDP. Guanosine 3',5'-bis(diphosphate) + H2O <=> GDP + Diphosphate (R00336, EC 3.1.7.2). Catalysed by guanosine-3',5'-bis(diphosphate) 3'-pyrophosphohydrolase: HDDC3 (114064262).
* GTP => 3',5'-Cyclic GMP. GTP <=> 3',5'-Cyclic GMP + Diphosphate (R00434, EC 4.6.1.1, 4.6.1.2). Catalysed by adenylate cyclase 1: ADCY1; adenylate cyclase 2: ADCY2; adenylate cyclase 5: ADCY5; adenylate cyclase 6: 114071073; adenylate cyclase 7: ADCY7; adenylate cyclase 8: ADCY8; adenylate cyclase 9: ADCY9; guanylate cyclase soluble subunit alpha: GUCY1A1 (114065469), GUCY1A2 (114066011); guanylate cyclase soluble subunit beta: GUCY1B1 (114065470), 114070416; heat-stable enterotoxin receptor: GUCY2C (114064062); guanylate cyclase 2F: GUCY2F (114068652); atrial natriuretic peptide receptor 2: 114068670, NPR2 (114069707).
* 3',5'-Cyclic GMP => GMP. 3',5'-Cyclic GMP + H2O <=> GMP (R01234, EC 3.1.4.17, 3.1.4.35). Catalysed by cGMP-inhibited 3',5'-cyclic phosphodiesterase B: PDE3B; dual 3',5'-cyclic-AMP and -GMP phosphodiesterase 11: PDE11A; calcium/calmodulin-dependent 3',5'-cyclic nucleotide phosphodiesterase: PDE1A, PDE1C; rod cGMP-specific 3',5'-cyclic phosphodiesterase subunit beta: PDE6B (114066440); cone cGMP-specific 3',5'-cyclic phosphodiesterase subunit alpha': PDE6C (114071487); retinal rod rhodopsin-sensitive cGMP 3',5'-cyclic phosphodiesterase subunit delta: PDE6D (114060805); retinal rod rhodopsin-sensitive cGMP 3',5'-cyclic phosphodiesterase subunit gamma: PDE6G (114068215); retinal cone rhodopsin-sensitive cGMP 3',5'-cyclic phosphodiesterase subunit gamma: PDE6H (114058435); high affinity cGMP-specific 3',5'-cyclic phosphodiesterase 9: PDE9A (114062950); cGMP-specific 3',5'-cyclic phosphodiesterase: PDE5A (114059007); cGMP-dependent 3',5'-cyclic phosphodiesterase: PDE2A; cAMP and cAMP-inhibited cGMP 3',5'-cyclic phosphodiesterase 10: PDE10A; cGMP-inhibited 3',5'-cyclic phosphodiesterase A: PDE3A.
* GTP => P1,P4-Bis(5'-guanosyl) tetraphosphate. P1,P4-Bis(5'-guanosyl) tetraphosphate + H2O <=> GTP + GMP (R01232, EC 3.6.1.17). Catalysed by bis(5'-nucleosidyl)-tetraphosphatase: NUDT2.
* P1,P3-Bis(5'-adenosyl) triphosphate => ADP. P1,P3-Bis(5'-adenosyl) triphosphate + H2O <=> ADP + AMP (R00187, EC 3.6.1.29). Catalysed by bis(5'-adenosyl)-triphosphatase: FHIT (114056821); ectonucleotide pyrophosphatase/phosphodiesterase family member 4: ENPP4 (114058848).
* ITP => IDP. ITP + H2O <=> IDP + Orthophosphate (R00719, EC 3.6.1.5). Catalysed by apyrase: ENTPD8, ENTPD3, ENTPD1.
* IDP <=> ITP. ATP + IDP <=> ADP + ITP (R00722, EC 2.7.4.6). Catalysed by nucleoside-diphosphate kinase: 114055940, 114055941, NME3, NME7, 114067198, NME6; adenylate/nucleoside-diphosphate kinase: AK9.
* ITP => IMP. ITP + H2O <=> IMP + Diphosphate (R00720, EC 3.6.1.66). Catalysed by XTP/dITP diphosphohydrolase: ITPA.
* IDP => IMP. IDP + H2O <=> IMP + Orthophosphate (R00961, EC 3.6.1.5, 3.6.1.6). Catalysed by apyrase: ENTPD8, ENTPD3, ENTPD1; ectonucleoside triphosphate diphosphohydrolase 5/6: ENTPD5, ENTPD6; soluble calcium-activated nucleotidase 1: CANT1; ectonucleoside triphosphate diphosphohydrolase 4: ENTPD4.
* ADP-ribose => D-Ribose 5-phosphate. ADP-ribose + H2O <=> AMP + D-Ribose 5-phosphate (R01054, EC 3.6.1.13, 3.6.1.53). Catalysed by manganese-dependent ADP-ribose/CDP-alcohol diphosphatase: ADPRM (114067596); ADP-ribose diphosphatase / 8-oxo-dGDP phosphatase / ADP-D-ribose pyrophosphorylase: NUDT5 (114066636); ADP-ribose diphosphatase: NUDT9 (114057758).
* alpha-D-Ribose 1-phosphate <=> D-Ribose 5-phosphate (R01057, EC 5.4.2.2, 5.4.2.7). Catalysed by phosphoglucomutase: PGM1 (114061054); phosphoglucomutase / phosphopentomutase: PGM2 (114059746).
* P1,P4-Bis(5'-xanthosyl) tetraphosphate => XTP. P1,P4-Bis(5'-xanthosyl) tetraphosphate + H2O <=> XTP + Xanthosine 5'-phosphate (R02805, EC 3.6.1.17). Catalysed by bis(5'-nucleosidyl)-tetraphosphatase: NUDT2.
* XTP => Xanthosine 5'-phosphate. XTP + H2O <=> Xanthosine 5'-phosphate + Diphosphate (R02720, EC 3.6.1.66). Catalysed by XTP/dITP diphosphohydrolase: ITPA.
* dIDP <=> dITP. ATP + dIDP <=> ADP + dITP (R03530, EC 2.7.4.6). Catalysed by nucleoside-diphosphate kinase: 114055940, 114055941, NME3, NME7, 114067198, NME6; adenylate/nucleoside-diphosphate kinase: AK9.
* dITP => 2'-Deoxyinosine 5'-phosphate. dITP + H2O <=> 2'-Deoxyinosine 5'-phosphate + Diphosphate (R03531, EC 3.6.1.66). Catalysed by XTP/dITP diphosphohydrolase: ITPA.
* Sulfate => Adenylyl sulfate. ATP + Sulfate <=> Diphosphate + Adenylyl sulfate (R00529, EC 2.7.7.4). Catalysed by 3'-phosphoadenosine 5'-phosphosulfate synthase: PAPSS1 (114057907), PAPSS2 (114069296).
* Adenylyl sulfate => 3'-Phosphoadenylyl sulfate. ATP + Adenylyl sulfate <=> ADP + 3'-Phosphoadenylyl sulfate (R00509, EC 2.7.1.25). Catalysed by 3'-phosphoadenosine 5'-phosphosulfate synthase: PAPSS1, PAPSS2.

Name of this pathway: Purine metabolism - Empidonax traillii (willow flycatcher)
KEGG pathway etl00230
Class: Metabolism > Nucleotide metabolism

Modules complete in this genome
* Adenine ribonucleotide biosynthesis, IMP => ADP,ATP (M00049)
* Guanine ribonucleotide biosynthesis, IMP => GDP,GTP (M00050)
* Deoxyribonucleotide biosynthesis, ADP/GDP/CDP/UDP => dATP/dGTP/dCTP/dUTP (M00053)
* PRPP biosynthesis, ribose-5P => PRPP (M00005)
* Guanine ribonucleotide degradation, GMP => Urate (M00959)
* Adenine ribonucleotide degradation, AMP => Urate (M00958)
